A KEGG organism pathway
Organism: Enterococcus faecium Aus0085 (Prokaryotes > Bacteria > Bacilli > Enterococcus)
Derived from the reference map by orthology, which does not show that the pathway is active here.

Reactions:
L-Aspartate => 4-Phospho-L-aspartate. ATP + L-Aspartate <=> ADP + 4-Phospho-L-aspartate (R00480, EC 2.7.2.4). Catalysed by aspartate kinase: EFAU085_00412.
4-Phospho-L-aspartate => L-Aspartate 4-semialdehyde. L-Aspartate 4-semialdehyde + Orthophosphate + NADP+ <=> 4-Phospho-L-aspartate + NADPH + H+ (R02291, EC 1.2.1.11). Catalysed by aspartate-semialdehyde dehydrogenase: EFAU085_00411.
Glycine <=> L-Serine. 5,10-Methylenetetrahydrofolate + Glycine + H2O <=> Tetrahydrofolate + L-Serine (R00945, EC 2.1.2.1). Catalysed by glycine hydroxymethyltransferase: glyA (EFAU085_02363).
L-Serine => Pyruvate. L-Serine <=> Pyruvate + Ammonia (R00220, EC 4.3.1.17). Catalysed by L-serine dehydratase: EFAU085_02533, EFAU085_02534.
3-Phospho-D-glycerate <=> 3-Phosphonooxypyruvate. 3-Phospho-D-glycerate + NAD+ <=> 3-Phosphonooxypyruvate + NADH + H+ (R01513, EC 1.1.1.95). Catalysed by D-3-phosphoglycerate dehydrogenase / 2-oxoglutarate reductase: EFAU085_02402.
Dihydrolipoylprotein => Lipoylprotein. Dihydrolipoylprotein + NAD+ <=> Lipoylprotein + NADH + H+ (R03815, EC 1.8.1.4). Catalysed by dihydrolipoyl dehydrogenase: pdhD (EFAU085_01255).
Glycine <=> L-2-Amino-3-oxobutanoic acid. Acetyl-CoA + Glycine <=> CoA + L-2-Amino-3-oxobutanoic acid (R00371, EC 2.3.1.29). Catalysed by glycine C-acetyltransferase: EFAU085_01356.
D-Glycerate => 2-Phospho-D-glycerate. D-Glycerate + ATP <=> 2-Phospho-D-glycerate + ADP (R08572, EC 2.7.1.165). Catalysed by glycerate 2-kinase: EFAU085_00577, EFAU085_02879.
2-Phospho-D-glycerate <=> 3-Phospho-D-glycerate (R01518, EC 5.4.2.11). Catalysed by 2,3-bisphosphoglycerate-dependent phosphoglycerate mutase: EFAU085_00050, EFAU085_01647.

Other genes on the map:
EFAU085_00494: glycine cleavage H-protein [K02437]

Compounds on the reference map, across all species:
CO2; Ammonia; Pyruvate; Glycine; Glyoxylate; L-Aspartate; L-Serine; L-Tryptophan; L-Cysteine; Tetrahydrofolate; 2-Oxobutanoate; Choline; 5,10-Methylenetetrahydrofolate; Hydroxypyruvate; L-Threonine; 3-Phospho-D-glycerate; Sarcosine; D-Glycerate; L-Homoserine; Creatine; 5-Aminolevulinate; L-Aspartate 4-semialdehyde; Methylglyoxal; Betaine aldehyde; Guanidinoacetate; 2-Phospho-D-glycerate; Betaine; D-Serine; 1,3-Diaminopropane; O-Phospho-L-serine; N,N-Dimethylglycine; O-Phospho-L-homoserine; [Protein]-S8-aminomethyldihydrolipoyllysine; Aminoacetone; Lipoylprotein; L-Cystathionine; Phosphatidylserine; Dihydrolipoylprotein; 4-Phospho-L-aspartate; (R)-1-Aminopropan-2-ol; 3-Phosphonooxypyruvate; L-2,4-Diaminobutanoate; L-2-Amino-3-oxobutanoic acid; L-Allothreonine; Ectoine; N(gamma)-Acetyldiaminobutyrate; 5-Hydroxyectoine; N(alpha)-Acetyl-L-2,4-diaminobutyrate

Name of this pathway: Glycine, serine and threonine metabolism - Enterococcus faecium Aus0085
KEGG pathway efau00260
Class: Metabolism > Amino acid metabolism

Serine is derived from 3-phospho-D-glycerate, an intermediate of glycolysis, and glycine is derived from serine. Threonine is an essential amino acid, which animals cannot synthesize. In bacteria and plants, threonine is derived from aspartate.

Related pathways:
Glycolysis / Gluconeogenesis; Citrate cycle (TCA cycle); Purine metabolism; Alanine, aspartate and glutamate metabolism; Cysteine and methionine metabolism; Valine, leucine and isoleucine biosynthesis; Lysine biosynthesis; Arginine and proline metabolism; Cyanoamino acid metabolism; D-Amino acid metabolism; Glycerophospholipid metabolism; Sphingolipid metabolism; Pyruvate metabolism; Glyoxylate and dicarboxylate metabolism; Propanoate metabolism; Methane metabolism; Sulfur metabolism
